Organism: Pedobacter suwonensis. Proteins placed by automatic annotation (unreviewed entries).

Sub-pathway: isopentenyl diphosphate from 1-deoxy-D-xylulose 5-phosphate
Step 1 of 6: 1-deoxy-D-xylulose-5-phosphate reductoisomerase (EC 1.1.1.267). Genes: dxr (SAMN04488511_10585, A0A1I0T3B0)
  2-C-methyl-D-erythritol 4-phosphate + NADP(+) = 1-deoxy-D-xylulose 5-phosphate + NADPH + H(+) [RHEA:13717]
Step 2 of 6: 2-C-methyl-D-erythritol 4-phosphate cytidylyltransferase (EC 2.7.7.60). Genes: ispD (SAMN04488511_1228, A0A1I0U5P9)
  2-C-methyl-D-erythritol 4-phosphate + CTP + H(+) = 4-CDP-2-C-methyl-D-erythritol + diphosphate [RHEA:13429]
Step 3 of 6: 4-(cytidine 5'-diphospho)-2-C-methyl-D-erythritol kinase (EC 2.7.1.148). Genes: ispE (SAMN04488511_12131, A0A1I0U5H4)
  4-CDP-2-C-methyl-D-erythritol + ATP = 4-CDP-2-C-methyl-D-erythritol 2-phosphate + ADP + H(+) [RHEA:18437]
Step 4 of 6: 2-C-methyl-D-erythritol 2,4-cyclodiphosphate synthase (EC 4.6.1.12). Genes: ispF (SAMN04488511_11065, A0A1I0TIB7)
  4-CDP-2-C-methyl-D-erythritol 2-phosphate = 2-C-methyl-D-erythritol 2,4-cyclic diphosphate + CMP [RHEA:23864]
Step 5 of 6: (E)-4-hydroxy-3-methylbut-2-enyl-diphosphate synthase (flavodoxin) (EC 1.17.7.3); (E)-4-hydroxy-3-methylbut-2-enyl-diphosphate synthase (ferredoxin) (EC 1.17.7.1). Genes: ispG (SAMN04488511_10476, A0A1I0SXW0)
  (2E)-4-hydroxy-3-methylbut-2-enyl diphosphate + oxidized [flavodoxin] + H2O + 2 H(+) = 2-C-methyl-D-erythritol 2,4-cyclic diphosphate + reduced [flavodoxin] [RHEA:43604]
  (2E)-4-hydroxy-3-methylbut-2-enyl diphosphate + 2 oxidized [2Fe-2S]-[ferredoxin] + H2O = 2-C-methyl-D-erythritol 2,4-cyclic diphosphate + 2 reduced [2Fe-2S]-[ferredoxin] + H(+) [RHEA:26119]
Step 6 of 6: 4-hydroxy-3-methylbut-2-enyl diphosphate reductase (EC 1.17.7.4). Genes: ispH (SAMN04488511_11724, A0A1I0TZ79)
  isopentenyl diphosphate + 2 oxidized [2Fe-2S]-[ferredoxin] + H2O = (2E)-4-hydroxy-3-methylbut-2-enyl diphosphate + 2 reduced [2Fe-2S]-[ferredoxin] + 2 H(+) [RHEA:24488]
  dimethylallyl diphosphate + 2 oxidized [2Fe-2S]-[ferredoxin] + H2O = (2E)-4-hydroxy-3-methylbut-2-enyl diphosphate + 2 reduced [2Fe-2S]-[ferredoxin] + 2 H(+) [RHEA:24825]

Pathway: isopentenyl diphosphate biosynthesis via DXP pathway (isoprenoid biosynthesis) in Pedobacter suwonensis.
